Methylglyoxal Metabolism in Nitriliruptor alkaliphilus DSM 45188
Subsystem of EMBL GEMs Nitriliruptor alkaliphilus DSM 45188, a genome-scale metabolic model of Nitriliruptor alkaliphilus DSM 45188. It holds 5 reactions and 6 genes.
The model file names no subsystems; reactions are grouped by the subsystem or pathway that their identifiers have in BiGG, VMH, KEGG or MetaCyc, so a group may be only a fragment of its pathway.

1. Hydroxyacylglutathione hydrolase, EC 3.1.2.6
   H2O + (R)-S-Lactoylglutathione -> Reduced glutathione + H+ + D-Lactate  (cytosol)
   Genes: WP_052667620.1 or WP_052668461.1 or WP_052669741.1

2. Lacaldehyde reductase (R-propane-1,2-diol forming), EC 1.1.1.77
   H+ + D-Lactaldehyde + NADH <-> (R)-Propane-1,2-diol + NAD+  (cytosol)

3. Methylglyoxal synthase, EC 4.2.3.3
   Dihydroxyacetone phosphate -> Methylglyoxal + Phosphate  (cytosol)
   Genes: WP_052670079.1 (can also be spontaneous)

4. Aldose reductase (methylglyoxal), EC 1.1.1.-
   H+ + Methylglyoxal + NADPH -> Acetol + NADP+  (cytosol)
   Genes: WP_052669693.1 or WP_083441553.1

5. L-Lactaldehyde:NADP+ 1-oxidoreductase, EC 1.2.1.49
   H+ + Methylglyoxal + NADPH -> L-Lactaldehyde + NADP+  (cytosol)